Nitrate reduction in Ostreococcus lucimarinus

Organism: Ostreococcus lucimarinus. PlantSEED functional roles with their genes and reactions; genes were assigned by protein similarity to curated Arabidopsis enzymes.

Nitrate reductase [NADH] (EC 1.7.1.1)
  genes: 3554, 37938
  NADH + 2 H+ + Nitrate => H2O + NAD + Nitrite
Ferredoxin--nitrite reductase (EC 1.7.7.1)
  genes: 50765
  2 H2O + NH3 + 6 Oxidized-ferredoxins <=> 7 H+ + Nitrite + 6 Reduced-ferredoxins

Class: Other

MetaCyc pathways covered: nitrate reduction II (assimilatory)